PHAs Metabolism in Thauera aminoaromatica S2
Subsystem of EMBL GEMs Thauera aminoaromatica S2, a genome-scale metabolic model of Thauera aminoaromatica S2. It holds 24 reactions and 2 genes.
The model file names no subsystems; reactions are grouped by the subsystem or pathway that their identifiers have in BiGG, VMH, KEGG or MetaCyc, so a group may be only a fragment of its pathway.

- (R)-3-Hydroxydecanoyl-[acyl-carrier protein] + Coenzyme A <=> Acyl carrier protein + (R)-Hydroxydecanoyl-CoA in the cytosol. 3 Hydroxyacyl ACPCoA Transacylase, no gene assigned.
- (R)-3-Hydroxydodecanoyl-[acyl-carrier protein] + Coenzyme A <=> Acyl carrier protein + (R)-3-Hydroxydodecanoyl-CoA in the cytosol. 3 Hydroxyacyl ACPCoA Transacylase, no gene assigned.
- (R)-3-Hydroxytetradecanoyl-[acyl-carrier protein] + Coenzyme A <=> Acyl carrier protein + (R)-3-hydroxytetradecanoyl-coa in the cytosol. 3 Hydroxyacyl ACPCoA Transacylase, no gene assigned.
- (R)-3-Hydroxyhexanoyl-[acyl-carrier protein] + Coenzyme A <=> Acyl carrier protein + (R)-Hydroxyhexanoyl-CoA in the cytosol. 3 Hydroxyacyl ACPCoA Transacylase, no gene assigned.
- (R)-3-Hydroxyoctanoyl-[acyl-carrier protein] + Coenzyme A <=> Acyl carrier protein + (R)-Hydroxyoctanoyl-CoA in the cytosol. 3 Hydroxyacyl ACPCoA Transacylase, no gene assigned.
- (R)-Hydroxyoctanoyl-CoA + Medium-chain length Polyhydroxyalkanoate growing. => Coenzyme A + C8:0-Medium-chain length Polyhydroxyalkanoate. in the cytosol. PHAPC80, encoded by WP_004266009.1.
- Coenzyme A + C8:0-Medium-chain length Polyhydroxyalkanoate. => (R)-Hydroxyoctanoyl-CoA + Medium-chain length Polyhydroxyalkanoate growing. in the cytosol. DPHAPC80, no gene assigned.
- 3-Oxooctanoyl-CoA + H+ + Nicotinamide adenine dinucleotide phosphate - reduced <=> Nicotinamide adenine dinucleotide phosphate + (R)-Hydroxyoctanoyl-CoA in the cytosol. 3R  3 Hydroxyacyl CoANADP oxidoreductase (EC 1.1.1.36), encoded by WP_004302726.1.
- (R)-Hydroxydecanoyl-CoA + Medium-chain length Polyhydroxyalkanoate growing. => Coenzyme A + C10:0-Medium-chain length Polyhydroxyalkanoate. in the cytosol. PHAPC100, encoded by WP_004266009.1.
- Coenzyme A + C10:0-Medium-chain length Polyhydroxyalkanoate. => (R)-Hydroxydecanoyl-CoA + Medium-chain length Polyhydroxyalkanoate growing. in the cytosol. DPHAPC100, no gene assigned.
- 3-Oxodecanoyl-CoA + H+ + Nicotinamide adenine dinucleotide phosphate - reduced <=> Nicotinamide adenine dinucleotide phosphate + (R)-Hydroxydecanoyl-CoA in the cytosol. 3R  3 Hydroxyacyl CoANADP oxidoreductase (EC 1.1.1.36), encoded by WP_004302726.1.
- (R)-3-Hydroxydodecanoyl-CoA + Medium-chain length Polyhydroxyalkanoate growing. => Coenzyme A + C12:0-Medium-chain length Polyhydroxyalkanoate. in the cytosol. PHAPC120, encoded by WP_004266009.1.
- Coenzyme A + C12:0-Medium-chain length Polyhydroxyalkanoate. => (R)-3-Hydroxydodecanoyl-CoA + Medium-chain length Polyhydroxyalkanoate growing. in the cytosol. DPHAPC120, no gene assigned.
- 3-Oxododecanoyl-CoA + H+ + Nicotinamide adenine dinucleotide phosphate - reduced <=> Nicotinamide adenine dinucleotide phosphate + (R)-3-Hydroxydodecanoyl-CoA in the cytosol. R  Hydroxyacyl CoANADP oxidoreductase, encoded by WP_004302726.1.
- (R)-Hydroxydodecanoyl-5-en-CoA + Medium-chain length Polyhydroxyalkanoate growing. => Coenzyme A + C12:1-Medium-chain length Polyhydroxyalkanoate. in the cytosol. PHAPC121, encoded by WP_004266009.1.
- Coenzyme A + C12:1-Medium-chain length Polyhydroxyalkanoate. => (R)-Hydroxydodecanoyl-5-en-CoA + Medium-chain length Polyhydroxyalkanoate growing. in the cytosol. DPHAPC121, no gene assigned.
- (R)-3-hydroxytetradecanoyl-coa + Medium-chain length Polyhydroxyalkanoate growing. => Coenzyme A + C14:0-Medium-chain length Polyhydroxyalkanoate. in the cytosol. PHAPC140, encoded by WP_004266009.1.
- Coenzyme A + C14:0-Medium-chain length Polyhydroxyalkanoate. => (R)-3-hydroxytetradecanoyl-coa + Medium-chain length Polyhydroxyalkanoate growing. in the cytosol. DPHAPC140, no gene assigned.
- 3-Oxotetradecanoyl-CoA + H+ + Nicotinamide adenine dinucleotide phosphate - reduced <=> Nicotinamide adenine dinucleotide phosphate + (R)-3-hydroxytetradecanoyl-coa in the cytosol. 3R  3 Hydroxyacyl CoANADP oxidoreductase (EC 1.1.1.36), encoded by WP_004302726.1.
- (R)-3-hydroxy-cis-myristol-7-eoyl-CoA + Medium-chain length Polyhydroxyalkanoate growing. => Coenzyme A + C14:1-Medium-chain length Polyhydroxyalkanoate. in the cytosol. PHAPC141, encoded by WP_004266009.1.
- Coenzyme A + C14:1-Medium-chain length Polyhydroxyalkanoate. => (R)-3-hydroxy-cis-myristol-7-eoyl-CoA + Medium-chain length Polyhydroxyalkanoate growing. in the cytosol. DPHAPC141, no gene assigned.
- (R)-Hydroxyhexanoyl-CoA + Medium-chain length Polyhydroxyalkanoate growing. => Coenzyme A + C6:0-Medium-chain length Polyhydroxyalkanoate in the cytosol. PHAPC60, encoded by WP_004266009.1.
- Coenzyme A + C6:0-Medium-chain length Polyhydroxyalkanoate => (R)-Hydroxyhexanoyl-CoA + Medium-chain length Polyhydroxyalkanoate growing. in the cytosol. DPHAPC60, no gene assigned.
- 3-Oxohexanoyl-CoA + H+ + Nicotinamide adenine dinucleotide phosphate - reduced <=> Nicotinamide adenine dinucleotide phosphate + (R)-Hydroxyhexanoyl-CoA in the cytosol. 3R  3 Hydroxyacyl CoANADP oxidoreductase (EC 1.1.1.36), encoded by WP_004302726.1.

Genes: WP_004266009.1, WP_004302726.1